A KEGG organism pathway
Organism: Streptomyces fungicidicus (Prokaryotes > Bacteria > Actinomycetota > Streptomyces)
Projected from a reference pathway through KEGG orthologs, so not all of it need apply to this organism.

Reactions
  UDP-glucose <=> UDP-glucuronate. UDP-glucose + H2O + 2 NAD+ <=> UDP-glucuronate + 2 NADH + 2 H+ (R00286, EC 1.1.1.22). Catalysed by UDPglucose 6-dehydrogenase: CNQ36_13945.
  D-Xylulose <=> D-Xylulose 5-phosphate. ATP + D-Xylulose <=> ADP + D-Xylulose 5-phosphate (R01639, EC 2.7.1.17). Catalysed by xylulokinase: xylB (CNQ36_04615), CNQ36_11210.
  Pectin => Pectate. Pectin + n H2O <=> n Methanol + Pectate (R02362, EC 3.1.1.11). Catalysed by pectinesterase: CNQ36_08150, CNQ36_16120.
  D-Glucose 1-phosphate => UDP-glucose. UTP + D-Glucose 1-phosphate <=> Diphosphate + UDP-glucose (R00289, EC 2.7.7.9). Catalysed by UTP--glucose-1-phosphate uridylyltransferase: galU (CNQ36_14570).
  L-Xylulose <=> L-Xylulose 1-phosphate. ATP + L-Xylulose <=> ADP + L-Xylulose 1-phosphate (R01902, EC 2.7.1.5). Catalysed by rhamnulokinase: CNQ36_02920.
  L-Xylulose <=> L-Lyxose (R01906, EC 5.3.1.-). Catalysed by L-rhamnose isomerase / sugar isomerase: rhaI (CNQ36_02910).
  D-Xylose <=> D-Xylulose (R01432, EC 5.3.1.5). Catalysed by xylose isomerase: xylA (CNQ36_04610).
  Xylitol => D-Xylose. Xylitol + Oxygen <=> D-Xylose + Hydrogen peroxide (R07152, EC 1.1.3.41). Catalysed by alditol oxidase: CNQ36_26325.
  Pectate => 4-(4-Deoxy-alpha-D-gluc-4-enuronosyl)-D-galacturonate. Pectate <=> 4-(4-Deoxy-alpha-D-gluc-4-enuronosyl)-D-galacturonate + Pectate (R02361, EC 4.2.2.2). Catalysed by pectate lyase: CNQ36_16120, CNQ36_08155, CNQ36_09970; pectate lyase: CNQ36_04375, CNQ36_08135.
  D-Ribulose 5-phosphate <=> D-Xylulose 5-phosphate (R01529, EC 5.1.3.1). Catalysed by ribulose-phosphate 3-epimerase: rpe (CNQ36_05865).
  D-Ribitol 5-phosphate <=> D-Ribulose 5-phosphate. D-Ribitol 5-phosphate + NADP+ <=> D-Ribulose 5-phosphate + NADPH + H+ (R01525, EC 1.1.1.405). Catalysed by ribitol-5-phosphate 2-dehydrogenase (NADP+) / D-ribitol-5-phosphate cytidylyltransferase: CNQ36_11780.
  D-Ribulose 1-phosphate <=> Glycerone phosphate + Glycolaldehyde (R12696, EC 4.1.2.17). Catalysed by L-fuculose-phosphate aldolase: CNQ36_07940.
  D-Ribitol 5-phosphate <=> CDP-ribitol. CTP + D-Ribitol 5-phosphate <=> Diphosphate + CDP-ribitol (R02921, EC 2.7.7.40). Catalysed by ribitol-5-phosphate 2-dehydrogenase (NADP+) / D-ribitol-5-phosphate cytidylyltransferase: CNQ36_11780.

Compounds on the reference map, across all species
Pyruvate; 2-Oxoglutarate; UDP-glucose; D-Glucose 1-phosphate; Glycerone phosphate; Glycerol; UDP-glucuronate; D-Xylose; D-Glucuronate; D-Ribulose 5-phosphate; 2-Dehydro-3-deoxy-D-gluconate; D-Arabinose; D-Xylulose 5-phosphate; L-Arabinose; Glycolaldehyde; D-Ribulose; D-Xylulose; L-Xylulose; D-Galacturonate; Xylitol; 2,5-Dioxopentanoate; Pectate; Ribitol; D-Lyxose; D-Xylonate; L-Ribulose; D-Mannonate; L-Arabitol; D-Tagaturonate; 3-Dehydro-L-gulonate; Pectin; CDP-ribitol; L-Gulonate; D-Altronate; D-Fructuronate; D-Ribitol 5-phosphate; L-Ribulose 5-phosphate; L-Lyxose; D-Arabitol; D-Xylonolactone; Digalacturonate; L-Glyceraldehyde; D-Xylono-1,4-lactone; beta-D-Glucuronoside; L-Xylulose 5-phosphate; 2-Dehydro-3-deoxy-D-xylonate; 5-Dehydro-4-deoxy-D-glucuronate; (4S)-4,6-Dihydroxy-2,5-dioxohexanoate; (4R,5S)-4,5,6-Trihydroxy-2,3-dioxohexanoate; D-Glucuronate 1-phosphate; L-Xylonate; L-Lyxonate; 4-(4-Deoxy-alpha-D-gluc-4-enuronosyl)-D-galacturonate; L-Xylulose 1-phosphate; 3-Dehydro-L-gulonate 6-phosphate; L-Galactonate; 2-Dehydro-3-deoxy-L-galactonate; D-Ribulose 1-phosphate; 4-Deoxy-L-threo-hex-4-enopyranuronate

Name of this pathway: Pentose and glucuronate interconversions - Streptomyces fungicidicus
KEGG pathway sfug00040
Class: Metabolism > Carbohydrate metabolism

Related pathways
  Glycolysis / Gluconeogenesis; Citrate cycle (TCA cycle); Pentose phosphate pathway; Galactose metabolism; Ascorbate and aldarate metabolism; Starch and sucrose metabolism; Amino sugar and nucleotide sugar metabolism; Glycerolipid metabolism; Inositol phosphate metabolism; Riboflavin metabolism
